fatty acid beta-oxidation V (unsaturated, odd number, di-isomerase-dependent)

Organism: Camellia sinensis
Source: TeaCyc enzyme list, placed on PMN pathways by enzyme name (computationally predicted pathway/genome database)

Steps:
1. a (5Z)-alkan-5-enoyl-CoA + dioxygen => a (2E,5Z)-alka-2,5-dienoyl-CoA + hydrogen peroxide (EC 1.3.3.6; RXN-12518)
   enzyme: fatty-acyl coenzyme A oxidase, encoded by CSS0023687, CSS0004981, CSS0035524, CSS0037699
2. a (2E,5Z)-alka-2,5-dienoyl-CoA <=> a (3E,5Z)-alka-3,5-dienoyl-CoA (EC 5.3.3.8; RXN-12519)
   no enzyme is linked to this step in the database
3. a (3E,5Z)-alka-3,5-dienoyl-CoA => a (2E,4E)-2,4-dienoyl-CoA (EC 5.3.3.21; RXN-12520)
   enzyme: Delta3,5-Delta2,4-dienoyl-CoA isomerase, encoded by CSS0027356, CSS0046508
4. a (2E,4E)-2,4-dienoyl-CoA + NADPH => a (3E)-3-enoyl-CoA + NADP+ (EC 1.3.1.34; RXN-12521)
   no enzyme is linked to this step in the database
5. a (3E)-3-enoyl-CoA <=> a (2E)-2-enoyl-CoA (EC 5.3.3.8; RXN-7836)
   enzyme: enoyl-CoA isomerase, encoded by CSS0020016, CSS0042263, CSS0042587, CSS0000377, CSS0001104, CSS0001507, CSS0026454, CSS0028851, CSS0028924, CSS0036488, CSS0016983, CSS0017065, CSS0017169, CSS0039787

Genes (20): CSS0023687, CSS0004981, CSS0035524, CSS0037699, CSS0027356, CSS0046508, CSS0020016, CSS0042263, CSS0042587, CSS0000377, CSS0001104, CSS0001507, CSS0026454, CSS0028851, CSS0028924, CSS0036488, CSS0016983, CSS0017065, CSS0017169, CSS0039787

Identifier: PWY-6837
Pathway class: Fatty Acid Degradation
Linked pathways: a (2E)-2-enoyl-CoA -> fatty acid β-oxidation (peroxisome); a (5Z)-alkan-5-enoyl-CoA -> fatty acid β-oxidation (peroxisome)
Evidence in the reference record: computational

Summary (from the reference record of this pathway):
This is an alternative degradation route of fatty acids with cis-double bonds on odd-number carbons, for example, oleate, that was proposed after the identification of a delta3,5-delta2,4-dienoyl-CoA isomerase from yeast [PMID 10455114]. The physiological role of the yeast DCI1 however remains unclear since yeast mutants with a deletion in DCI1 showed no deficiency in utilization of oleate [PMID 10455114]. Later, this pathway was thought to be present in Arabidopsis based on the identification of the Arabidopsis DCI1 [PMID 16040662, 17434787]. No genetics data are available for the Arabidopsis DCI1 thus its physiological role in fatty acid degradation is still unclear. In this pathway, unsaturated fatty acids with cis-double bonds on odd-number carbons (i.e. a double bond on the 9th position in the case of oleate) are converted to cis-5-enoyl-CoA after two rounds of core beta oxidation cycle. Instead of continuing for another round of core beta-oxidation cycle which would yield cis-3-enoyl-CoA to enter fatty acid β-oxidation III (unsaturated, odd number), cis-5-enoyl-CoA once being oxidized to trans-2,cis-5-dienoyl-CoA exits the core beta oxidation. It is converted to trans-3,cis-5-dienoyl-CoA by delta3,delta2-enoyl-CoA isomerase. Trans-3,cis-5-dienoyl-CoA is then converted by the di-isomerase delta3,5-delta2,4-dienoyl-CoA isomerase to trans-2,trans-4-dienoyl-CoA. The latter is further converted to trans-3-enoyl-CoA by 2,4-dienoyl-CoA reductase. Finally, trans-3-enoyl-CoA is converted to trans-2-enoyl-CoA to reenter core beta oxidation for complete degradation.
